Pyrimidine degradation in Croceicoccus marinus E4A9

Genome GCF_001661675.2 (Alphaproteobacteria); 5 of 7 orthologous groups present.

- SsuD, Pyrimidine monooxygenase RutA (COG2141; EC 1.14.99.46): A9D14_RS12750 (WP_066847072.1, 331 aa), A9D14_RS14745 (WP_066849550.1, 333 aa), A9D14_RS14775 (WP_066849569.1, 306 aa), A9D14_RS14810 (WP_066849577.1, 352 aa), A9D14_RS14830 (WP_066849588.1, 343 aa), A9D14_RS14950 (WP_066849678.1, 357 aa), A9D14_RS17210 (WP_066850730.1, 366 aa)
- RidA, Enamine deaminase RidA (COG0251; EC 3.5.99.10): A9D14_RS00510 (WP_066842050.1, 156 aa), A9D14_RS09280 (WP_198301998.1, 155 aa)
- NfnB, Malonic semialdehyde reductase (COG0778; EC 1.1.1.298): A9D14_RS14555 (WP_066849457.1, 192 aa)
- YdfG, 3-hydroxy acid dehydrogenase (COG4221; 1.1.1.298;EC 1.1.1.381): A9D14_RS00390 (WP_232468650.1, 251 aa), A9D14_RS14600 (WP_066849477.1, 239 aa)
- RutF, NADH-flavin reductase (COG1853; EC 1.5.1.42): A9D14_RS10630 (WP_066846188.1, 170 aa), A9D14_RS11900 (WP_232468536.1, 206 aa), A9D14_RS15010 (WP_232469083.1, 317 aa)
Not found in this genome: PncA (COG1335), UraA (COG2233)
